Organism: Gluconobacter roseus NBRC 3990. Proteins placed by automatic annotation (unreviewed entries).

Member: preQ1 synthase (EC 1.7.1.13). Genes: queF (GRO01_00840, A0A4Y3M578)
  7-aminomethyl-7-carbaguanine + 2 NADP(+) = 7-cyano-7-carbaguanine + 2 NADPH + 3 H(+) [RHEA:13409]
Member: tRNA-guanosine(34) preQ1 transglycosylase (EC 2.4.2.29). Genes: tgt (GRO01_26100, A0A4Y3M8F7)
  7-aminomethyl-7-carbaguanine + guanosine(34) in tRNA = 7-aminomethyl-7-carbaguanosine(34) in tRNA + guanine [RHEA:24104]
Member: S-adenosylmethionine:tRNA ribosyltransferase-isomerase (EC 2.4.99.17). Genes: queA (GRO01_26110, A0A4Y3M943)
  7-aminomethyl-7-carbaguanosine(34) in tRNA + S-adenosyl-L-methionine = epoxyqueuosine(34) in tRNA + adenine + L-methionine + 2 H(+) [RHEA:32155]
Member: epoxyqueuosine reductase (EC 1.17.99.6). Genes: queG (GRO01_26050, A0A4Y3MF55)
  epoxyqueuosine(34) in tRNA + AH2 = queuosine(34) in tRNA + A + H2O [RHEA:32159]

Pathway: tRNA-queuosine biosynthesis (trna modification) in Gluconobacter roseus NBRC 3990.
